Pathway: Ribosome - Mizuhopecten yessoensis (Yesso scallop)
KEGG pathway myi03010
Organism: Mizuhopecten yessoensis (Yesso scallop) (Eukaryotes > Animals > other Protostomes > Mollusks)
Genes are placed on KEGG's reference pathway by orthology. The organism may not use every step.
Class: Genetic Information Processing > Translation

Genes
110458211: 28S ribosomal protein S2, mitochondrial-like [K02967]
110450434: 28S ribosomal protein S5, mitochondrial-like [K02988]
110454774: 28S ribosomal protein S6, mitochondrial-like [K02990]
110453676: 28S ribosomal protein S7, mitochondrial-like [K02992]
110452977: 28S ribosomal protein S9, mitochondrial-like [K02996]
110458702: 28S ribosomal protein S9, mitochondrial-like [K02996]
110450100: 28S ribosomal protein S9, mitochondrial-like [K02996]
110450999: uncharacterized protein LOC110450999 isoform X1 [K02946]
110441563: uncharacterized protein LOC110441563 [K02948]
110442575: 28S ribosomal protein S12, mitochondrial-like isoform X1 [K02950]
110452013: 28S ribosomal protein S14, mitochondrial-like [K02954]
110460356: uncharacterized protein LOC110460356 [K02956]
110461600: 28S ribosomal protein S16, mitochondrial-like [K02959]
110447606: 28S ribosomal protein S17, mitochondrial-like [K02961]
110447325: uncharacterized protein LOC110447325 [K02963]
110462917: 28S ribosomal protein S18a, mitochondrial-like [K02963]
110452635: 28S ribosomal protein S21, mitochondrial-like [K02970]
110442535: 40S ribosomal protein S2 [K02981]
110440724: 40S ribosomal protein S3-3-like [K02985]
110456667: 40S ribosomal protein S3 [K02985]
110440730: 40S ribosomal protein S1-like [K02984]
110459220: 40S ribosomal protein S3a [K02984]
110440726: 40S ribosomal protein S4-like [K02987]
110460266: 40S ribosomal protein S4-like [K02987]
110440710: 40S ribosomal protein S5 [K02989]
110464398: 40S ribosomal protein S5 [K02989]
110440720: 40S ribosomal protein S6-like [K02991]
110453743: 40S ribosomal protein S6-like [K02991]
110456605: 40S ribosomal protein S7-like [K02993]
110440683: 40S ribosomal protein S7-like [K02993]
110455899: 40S ribosomal protein S8-like [K02995]
110440690: 40S ribosomal protein S8-A-like [K02995]
110467360: 40S ribosomal protein S9 [K02997]
110440682: 40S ribosomal protein S9-like [K02997]
110448444: 40S ribosomal protein S10-like [K02947]
110465667: 40S ribosomal protein S11-like [K02949]
110440659: 40S ribosomal protein S11-A-like [K02949]
110465486: 40S ribosomal protein S12-like [K02951]
110442924: 40S ribosomal protein S13 [K02953]
110440687: 40S ribosomal protein S13-like [K02953]
110458184: 40S ribosomal protein S14 [K02955]
110440664: 40S ribosomal protein S14-A-like [K02955]
110449279: 40S ribosomal protein S15-like [K02958]
110440650: 40S ribosomal protein S15-like [K02958]
110463846: 40S ribosomal protein S15Aa [K02957]
110457656: 40S ribosomal protein S16 [K02960]
110440652: 40S ribosomal protein S16-like [K02960]
110445507: 40S ribosomal protein S17-like [K02962]
110440653: 40S ribosomal protein S17-B-like [K02962]
110442533: 40S ribosomal protein S18 [K02964]
110440666: 40S ribosomal protein S18-like [K02964]
110447810: 40S ribosomal protein S19 [K02966]
110441818: 40S ribosomal protein S20 [K02969]
110457880: 40S ribosomal protein S21-like [K02971]
110463786: 40S ribosomal protein S23 [K02973]
110465103: 40S ribosomal protein S24-like isoform X1 [K02974]
110440645: 40S ribosomal protein S24-like [K02974]
110461281: 40S ribosomal protein S25-like [K02975]
110464467: 40S ribosomal protein S26-like [K02976]
110454494: 40S ribosomal protein S27-like [K02978]
110450422: ubiquitin-40S ribosomal protein S27a [K02977]
110441253: 40S ribosomal protein S29-like [K02980]
110443271: ubiquitin-like protein FUBI [K02983]
110440732: 40S ribosomal protein S0-like [K02998]
110446002: 40S ribosomal protein SA-like [K02998]
110451166: 39S ribosomal protein L1, mitochondrial-like [K02863]
110443968: 39S ribosomal protein L3, mitochondrial-like [K02906]
110460289: 39S ribosomal protein L4, mitochondrial-like [K02926]
110447505: 39S ribosomal protein L12, mitochondrial-like [K02935]
110458755: uncharacterized protein LOC110458755 isoform X1 [K02939]
110467228: 39S ribosomal protein L11, mitochondrial-like [K02867]
110456642: 39S ribosomal protein L13, mitochondrial-like [K02871]
110459593: 39S ribosomal protein L14, mitochondrial-like [K02874]
110456191: 39S ribosomal protein L15, mitochondrial-like [K02876]
110441708: 39S ribosomal protein L16, mitochondrial-like [K02878]
110453335: 39S ribosomal protein L17, mitochondrial-like [K02879]
110446030: 39S ribosomal protein L18, mitochondrial-like [K02881]
110467210: 39S ribosomal protein L19, mitochondrial-like [K02884]
110460403: 39S ribosomal protein L20, mitochondrial-like [K02887]
110460362: 39S ribosomal protein L21, mitochondrial-like isoform X1 [K02888]
110457244: 39S ribosomal protein L22, mitochondrial-like isoform X1 [K02890]
110446776: 39S ribosomal protein L23, mitochondrial-like [K02892]
110460077: 39S ribosomal protein L24, mitochondrial-like [K02895]
110453694: uncharacterized protein LOC110453694 [K02899]
110454011: 39S ribosomal protein L28, mitochondrial-like [K02902]
110440412: uncharacterized protein LOC110440412 isoform X1 [K02907]
110465518: 39S ribosomal protein L32, mitochondrial-like [K02911]
110460082: uncharacterized protein LOC110460082 [K02914]
110452023: 39S ribosomal protein L35, mitochondrial-like [K02916]
110453008: 60S ribosomal protein L3-like [K02925]
110440810: 60S ribosomal protein L3-B-like [K02925]
110440807: 60S ribosomal protein L4-A-like [K02930]
110462160: 60S ribosomal protein L4-A-like [K02930]
110440742: 60S ribosomal protein L5-like [K02932]
110460781: 60S ribosomal protein L5-A-like [K02932]
110465858: 60S ribosomal protein L6-like [K02934]
110440717: 60S ribosomal protein L7-like [K02937]
110450920: 60S ribosomal protein L7-like [K02937]
110440734: 60S ribosomal protein L8-like [K02936]
110460793: 60S ribosomal protein L7a-like [K02936]
110440727: 60S ribosomal protein L2-A-like [K02938]
110441993: 60S ribosomal protein L8-like [K02938]
110440360: 60S ribosomal protein L9-like [K02940]
110440716: 60S ribosomal protein L10-like [K02866]
110447378: 60S ribosomal protein L10-like [K02866]
110440702: 60S ribosomal protein L1-B-like [K02865]
110467195: 60S ribosomal protein L10a-2-like [K02865]
110440676: 60S ribosomal protein L11-like [K02868]
110445360: 60S ribosomal protein L11-like [K02868]
110443004: 60S ribosomal protein L12-like [K02870]
110440670: 60S ribosomal protein L12-A-like [K02870]
110443223: 60S ribosomal protein L13-like [K02873]
110440714: 60S ribosomal protein L16-A-like [K02872]
110458260: 60S ribosomal protein L13a-like [K02872]
110453610: 60S ribosomal protein L14-like [K02875]
110440701: 60S ribosomal protein L15-A-like [K02877]
110441745: 60S ribosomal protein L15-like [K02877]
110462627: 60S ribosomal protein L17-like [K02880]
110440685: 60S ribosomal protein L17-A-like [K02880]
110446542: 60S ribosomal protein L18-like [K02883]
110440693: 60S ribosomal protein L18-like [K02883]
110454475: 60S ribosomal protein L18a-like [K02882]
110463049: 60S ribosomal protein L19-like [K02885]
110440686: 60S ribosomal protein L19-A-like [K02885]
110447762: 60S ribosomal protein L21-like [K02889]
110440688: 60S ribosomal protein L21-A-like [K02889]
110463033: 60S ribosomal protein L23 [K02894]
110445845: 60S ribosomal protein L23a-like [K02893]
110440667: 60S ribosomal protein L25-like [K02893]
110459082: 60S ribosomal protein L24-like [K02896]
110458322: probable ribosome biogenesis protein RLP24 [K02896]
110440669: 60S ribosomal protein L24-A-like [K02896]
110452050: 60S ribosomal protein L26-like [K02898]
110440642: 60S ribosomal protein L26-2-like [K02898]
110465534: 60S ribosomal protein L27-like [K02901]
110440646: 60S ribosomal protein L27-like [K02901]
110453724: 60S ribosomal protein L27a-like [K02900]
110440662: 60S ribosomal protein L27a-3-like [K02900]
110455639: 60S ribosomal protein L28-like [K02903]
110440654: 60S ribosomal protein L28-like [K02903]
110445891: 60S ribosomal protein L30 [K02908]
110455979: 60S ribosomal protein L31-like [K02910]
110443010: 60S ribosomal protein L32-like [K02912]
110446548: 60S ribosomal protein L34-like [K02915]
110451349: 60S ribosomal protein L35-like [K02918]
110464587: 60S ribosomal protein L35a-like [K02917]
110467038: 60S ribosomal protein L36-like [K02920]
110463272: probable 60S ribosomal protein L37-A [K02922]
110465538: 60S ribosomal protein L37a [K02921]
110463854: 60S ribosomal protein L38 [K02923]
110464848: ubiquitin-60S ribosomal protein L40 [K02927]
110450726: 60S ribosomal protein L44-like [K02929]
110448759: 60S ribosomal protein L44-like [K02929]
110440639: 60S ribosomal protein L44 [K02929]
110440762: 60S acidic ribosomal protein P0-like [K02941]
110451657: 60S acidic ribosomal protein P0-like [K02941]
110445887: 60S acidic ribosomal protein P1-like [K02942]
110440638: 60S acidic ribosomal protein P1-alpha 5-like [K02942]
110461154: 60S acidic ribosomal protein P2-like [K02943]
